A KEGG organism pathway
Organism: Cereibacter sphaeroides KD131 (Prokaryotes > Bacteria > Alphaproteobacteria > Cereibacter)
The steps and any description are KEGG's general ones. This genome's genes are matched to them by orthology.

Reaction sequence 1 (genes listed for only part of it):
1) L-Glutamate => 4-Aminobutanoate. Reaction R00261. No gene is listed for this step.
2) 4-Aminobutanoate <=> Succinate semialdehyde. 4-Aminobutanoate + 2-Oxoglutarate <=> Succinate semialdehyde + L-Glutamate (R01648, EC 2.6.1.19). Catalysed by 4-aminobutyrate aminotransferase: RSKD131_0486. Alternatively: 4-Aminobutanoate + Pyruvate <=> Succinate semialdehyde + L-Alanine (R10178, EC 2.6.1.96). Catalysed by 4-aminobutyrate---pyruvate transaminase: RSKD131_3436.
3) Succinate semialdehyde => Succinate. Succinate semialdehyde + NAD+ + H2O <=> Succinate + NADH + H+ (R00713, EC 1.2.1.16). Catalysed by succinate-semialdehyde dehydrogenase / glutarate-semialdehyde dehydrogenase: RSKD131_2404, RSKD131_4373. Alternatively: Succinate semialdehyde + NADP+ + H2O <=> Succinate + NADPH + H+ (R00714, EC 1.2.1.16, 1.2.1.79). Catalysed by succinate-semialdehyde dehydrogenase / glutarate-semialdehyde dehydrogenase: RSKD131_2404, RSKD131_4373.

Further reactions:
* L-Glutamate <=> Ammonia + 2-Oxoglutarate. L-Glutamate + NAD+ + H2O <=> 2-Oxoglutarate + Ammonia + NADH + H+ (R00243, EC 1.4.1.3). Catalysed by glutamate dehydrogenase (NAD(P)+): RSKD131_1727.
* L-Glutamate <=> Ammonia + 2-Oxoglutarate. L-Glutamate + NADP+ + H2O <=> 2-Oxoglutarate + Ammonia + NADPH + H+ (R00248, EC 1.4.1.13, 1.4.1.3). Catalysed by glutamate dehydrogenase (NAD(P)+): RSKD131_1727; glutamate synthase (NADPH) large chain: RSKD131_2542; glutamate synthase (NADPH) small chain: RSKD131_2545.
* L-Glutamine + 2-Oxoglutarate => L-Glutamate. 2 L-Glutamate + NADP+ <=> L-Glutamine + 2-Oxoglutarate + NADPH + H+ (R00114, EC 1.4.1.13). Catalysed by glutamate synthase (NADPH) large chain: RSKD131_2542; glutamate synthase (NADPH) small chain: RSKD131_2545.
* L-Glutamate => L-Glutamine. ATP + L-Glutamate + Ammonia <=> ADP + Orthophosphate + L-Glutamine (R00253, EC 6.3.1.2). Catalysed by glutamine synthetase: RSKD131_0641, RSKD131_1485, RSKD131_1704, RSKD131_1706, RSKD131_2965.
* L-Glutamine => Ammonia + L-Glutamate. L-Glutamine + H2O <=> L-Glutamate + Ammonia (R00256, EC 3.5.1.2, 6.3.5.5). Catalysed by carbamoyl-phosphate synthase large subunit: RSKD131_2182; carbamoyl-phosphate synthase small subunit: RSKD131_0185; phosphoribosylformylglycinamidine synthase subunit PurQ / glutaminase: RSKD131_0439.
* L-Glutamine => Carbamoyl phosphate. 2 ATP + L-Glutamine + HCO3- + H2O <=> 2 ADP + Orthophosphate + L-Glutamate + Carbamoyl phosphate (R00575, EC 6.3.5.5). Catalysed by carbamoyl-phosphate synthase large subunit: RSKD131_2182; carbamoyl-phosphate synthase small subunit: RSKD131_0185.
* L-Glutamine => D-Glucosamine 6-phosphate. L-Glutamine + D-Fructose 6-phosphate <=> L-Glutamate + D-Glucosamine 6-phosphate (R00768, EC 2.6.1.16). Catalysed by glutamine---fructose-6-phosphate transaminase (isomerizing): RSKD131_0817, RSKD131_2831.
* L-Glutamine => 5-Phosphoribosylamine. 5-Phosphoribosylamine + Diphosphate + L-Glutamate <=> L-Glutamine + 5-Phospho-alpha-D-ribose 1-diphosphate + H2O (R01072, EC 2.4.2.14). Catalysed by amidophosphoribosyltransferase: RSKD131_0768.
* (S)-1-Pyrroline-5-carboxylate <=> L-Glutamate. (S)-1-Pyrroline-5-carboxylate + NAD+ + 2 H2O <=> L-Glutamate + NADH + H+ (R00707, EC 1.2.1.88). Catalysed by RHH-type transcriptional regulator, proline utilization regulon repressor / proline dehydrogenase / delta 1-pyrroline-5-carboxylate dehydrogenase: RSKD131_0476.
* (S)-1-Pyrroline-5-carboxylate <=> L-Glutamate. (S)-1-Pyrroline-5-carboxylate + NADP+ + 2 H2O <=> L-Glutamate + NADPH + H+ (R00708, EC 1.2.1.88). Catalysed by RHH-type transcriptional regulator, proline utilization regulon repressor / proline dehydrogenase / delta 1-pyrroline-5-carboxylate dehydrogenase: RSKD131_0476.
* Pyruvate => L-Alanine. L-Alanine + NAD+ + H2O <=> Pyruvate + Ammonia + NADH + H+ (R00396, EC 1.4.1.1). Catalysed by alanine dehydrogenase: RSKD131_2081.
* L-Alanine => Pyruvate. L-Alanine + Glyoxylate <=> Pyruvate + Glycine (R00369, EC 2.6.1.44). Catalysed by alanine-glyoxylate transaminase / serine-glyoxylate transaminase / serine-pyruvate transaminase: RSKD131_1570.
* L-Aspartate <=> Oxaloacetate. L-Aspartate + 2-Oxoglutarate <=> Oxaloacetate + L-Glutamate (R00355, EC 2.6.1.1). Catalysed by aspartate aminotransferase: RSKD131_2126, RSKD131_3605.
* L-Aspartate => Oxaloacetate. L-Aspartate + H2O + Oxygen <=> Oxaloacetate + Ammonia + Hydrogen peroxide (R00357, EC 1.4.3.16). Catalysed by L-aspartate oxidase: RSKD131_4239.
* L-Asparagine => L-Aspartate. L-Asparagine + H2O <=> L-Aspartate + Ammonia (R00485, EC 3.5.1.1). Catalysed by L-asparaginase: RSKD131_4339.
* L-Aspartate <=> L-Asparagine. ATP + L-Aspartate + L-Glutamine + H2O <=> AMP + Diphosphate + L-Asparagine + L-Glutamate (R00578, EC 6.3.5.4). Catalysed by asparagine synthase (glutamine-hydrolysing): RSKD131_0870.
* L-Aspartate => N6-(1,2-Dicarboxyethyl)-AMP. GTP + IMP + L-Aspartate <=> GDP + Orthophosphate + N6-(1,2-Dicarboxyethyl)-AMP (R01135, EC 6.3.4.4). Catalysed by adenylosuccinate synthase: RSKD131_1694.
* N6-(1,2-Dicarboxyethyl)-AMP => Fumarate. N6-(1,2-Dicarboxyethyl)-AMP <=> Fumarate + AMP (R01083, EC 4.3.2.2). Catalysed by adenylosuccinate lyase: RSKD131_0539.
* L-Aspartate => N-Carbamoyl-L-aspartate. Carbamoyl phosphate + L-Aspartate <=> Orthophosphate + N-Carbamoyl-L-aspartate (R01397, EC 2.1.3.2). Catalysed by aspartate carbamoyltransferase catalytic subunit: RSKD131_2394.
* L-Aspartate => N-(L-Arginino)succinate. ATP + L-Citrulline + L-Aspartate <=> AMP + Diphosphate + N-(L-Arginino)succinate (R01954, EC 6.3.4.5). Catalysed by argininosuccinate synthase: RSKD131_2610.
* N-(L-Arginino)succinate => Fumarate. N-(L-Arginino)succinate <=> Fumarate + L-Arginine (R01086, EC 4.3.2.1). Catalysed by argininosuccinate lyase: RSKD131_2084, RSKD131_4333.

Compounds on the reference map, across all species:
Ammonia; Pyruvate; L-Glutamate; 2-Oxoglutarate; Oxaloacetate; L-Alanine; Succinate; L-Aspartate; L-Glutamine; Fumarate; L-Asparagine; Citrate; Carbamoyl phosphate; Succinate semialdehyde; 4-Aminobutanoate; D-Glucosamine 6-phosphate; D-Aspartate; N-Carbamoyl-L-aspartate; 2-Oxoglutaramate; N-Acetyl-L-aspartate; 2-Oxosuccinamate; 5-Phosphoribosylamine; N-(L-Arginino)succinate; N6-(1,2-Dicarboxyethyl)-AMP; (S)-1-Pyrroline-5-carboxylate; N-Acetylaspartylglutamate; beta-Citryl-L-glutamate; N-Acetylaspartylglutamylglutamate

This pathway is Alanine, aspartate and glutamate metabolism - Cereibacter sphaeroides KD131.
KEGG pathway rsk00250
Class: Metabolism > Amino acid metabolism

Related pathways:
* Glycolysis / Gluconeogenesis; Citrate cycle (TCA cycle); Arginine biosynthesis; Purine metabolism; Pyrimidine metabolism; Glycine, serine and threonine metabolism; Monobactam biosynthesis; Lysine biosynthesis; Arginine and proline metabolism; Histidine metabolism; beta-Alanine metabolism; Cyanoamino acid metabolism; D-Amino acid metabolism; Glutathione metabolism; Amino sugar and nucleotide sugar metabolism; Pyruvate metabolism; Glyoxylate and dicarboxylate metabolism; Butanoate metabolism; C5-Branched dibasic acid metabolism; Nicotinate and nicotinamide metabolism; Pantothenate and CoA biosynthesis; Porphyrin metabolism; Nitrogen metabolism
